A KEGG organism pathway
Organism: Paenibacillus nitricinens (Prokaryotes > Bacteria > Bacilli > Paenibacillus)
Projected from a reference pathway through KEGG orthologs, so not all of it need apply to this organism.
Only part of this genome's gene assignments is listed here.

Genes
* ftsE (ACN6KS_27995): cell division transport system ATP-binding protein [K09812]

Name of this pathway: ABC transporters - Paenibacillus nitricinens
KEGG pathway pnj02010
Class: Environmental Information Processing > Membrane transport

The ATP-binding cassette (ABC) transporters form one of the largest known protein families, and are widespread in bacteria, archaea, and eukaryotes. They couple ATP hydrolysis to active transport of a wide variety of substrates such as ions, sugars, lipids, sterols, peptides, proteins, and drugs. The structure of a prokaryotic ABC transporter usually consists of three components; typically two integral membrane proteins each having six transmembrane segments, two peripheral proteins that bind and hydrolyze ATP, and a periplasmic (or lipoprotein) substrate-binding protein. Many of the genes for the three components form operons as in fact observed in many bacterial and archaeal genomes. On the other hand, in a typical eukaryotic ABC transporter, the membrane spanning protein and the ATP-binding protein are fused, forming a multi-domain protein with the membrane-spanning domain (MSD) and the nucleotide-binding domain (NBD).
